Polypeptide chain elongation in Janthinobacterium agaricidamnosum NBRC 102515 = DSM 9628

Class: Protein biosynthesis. Proteins placed by automatic annotation (unreviewed entries).

Other members. Genes: efp (GJA_1541, W0V2T2)
